Arginine and proline metabolism - Mucinivorans hirudinis
KEGG pathway rbc00330
Organism: Mucinivorans hirudinis (Prokaryotes > Bacteria > Bacteroidota > Mucinivorans)
Genes are placed on KEGG's reference pathway by orthology. The organism may not use every step.
Class: Metabolism > Amino acid metabolism

[Proline degradation, proline => glutamate (module M00970, complete in this genome)]
Step 1: L-Proline => (S)-1-Pyrroline-5-carboxylate. L-Proline + Quinone <=> (S)-1-Pyrroline-5-carboxylate + Hydroquinone (R01253, EC 1.5.5.2). Catalysed by RHH-type transcriptional regulator, proline utilization regulon repressor / proline dehydrogenase / delta 1-pyrroline-5-carboxylate dehydrogenase: BN938_2961.
Step 2: (S)-1-Pyrroline-5-carboxylate <=> L-Glutamate 5-semialdehyde. L-Glutamate 5-semialdehyde <=> (S)-1-Pyrroline-5-carboxylate + H2O (R03314). Non-enzymatic.
Step 3: L-Glutamate 5-semialdehyde => L-Glutamate. L-Glutamate 5-semialdehyde + NADP+ + H2O <=> L-Glutamate + NADPH + H+ (R13148, EC 1.2.1.88). Catalysed by RHH-type transcriptional regulator, proline utilization regulon repressor / proline dehydrogenase / delta 1-pyrroline-5-carboxylate dehydrogenase: BN938_2961.

[Further reactions]
* (S)-1-Pyrroline-5-carboxylate <=> L-Proline. L-Proline + NADP+ <=> (S)-1-Pyrroline-5-carboxylate + NADPH + H+ (R01251, EC 1.5.1.2). Catalysed by pyrroline-5-carboxylate reductase: BN938_1315.
* (S)-1-Pyrroline-5-carboxylate <=> L-Proline. L-Proline + NAD+ <=> (S)-1-Pyrroline-5-carboxylate + NADH + H+ (R01248, EC 1.5.1.2). Catalysed by pyrroline-5-carboxylate reductase: BN938_1315.
* Putrescine => N-Acetylputrescine. Acetyl-CoA + Putrescine <=> CoA + N-Acetylputrescine (R01154, EC 2.3.1.57). Catalysed by diamine N-acetyltransferase: BN938_2852.
* Creatinine <=> Creatine. Creatinine + H2O <=> Creatine (R01884, EC 3.5.2.10). Catalysed by creatinine amidohydrolase: BN938_0195.
* L-Glutamate 5-semialdehyde => L-Glutamate. L-Glutamate 5-semialdehyde + NAD+ + H2O <=> L-Glutamate + NADH + H+ (R00245, EC 1.2.1.88). Catalysed by RHH-type transcriptional regulator, proline utilization regulon repressor / proline dehydrogenase / delta 1-pyrroline-5-carboxylate dehydrogenase: BN938_2961.
* (S)-1-Pyrroline-5-carboxylate => L-Glutamate. (S)-1-Pyrroline-5-carboxylate + NAD+ + 2 H2O <=> L-Glutamate + NADH + H+ (R00707, EC 1.2.1.88). Catalysed by RHH-type transcriptional regulator, proline utilization regulon repressor / proline dehydrogenase / delta 1-pyrroline-5-carboxylate dehydrogenase: BN938_2961.
* L-1-Pyrroline-3-hydroxy-5-carboxylate => Hydroxyproline. Hydroxyproline + NAD+ <=> L-1-Pyrroline-3-hydroxy-5-carboxylate + NADH + H+ (R03291, EC 1.5.1.2). Catalysed by pyrroline-5-carboxylate reductase: BN938_1315.
* L-1-Pyrroline-3-hydroxy-5-carboxylate => Hydroxyproline. Hydroxyproline + NADP+ <=> L-1-Pyrroline-3-hydroxy-5-carboxylate + NADPH + H+ (R03293, EC 1.5.1.2). Catalysed by pyrroline-5-carboxylate reductase: BN938_1315.
* L-4-Hydroxyglutamate semialdehyde => L-erythro-4-Hydroxyglutamate. L-erythro-4-Hydroxyglutamate + NADH + H+ <=> L-4-Hydroxyglutamate semialdehyde + NAD+ + H2O (R05051, EC 1.2.1.88). Catalysed by RHH-type transcriptional regulator, proline utilization regulon repressor / proline dehydrogenase / delta 1-pyrroline-5-carboxylate dehydrogenase: BN938_2961.
* L-erythro-4-Hydroxyglutamate => (4R)-4-Hydroxy-2-oxoglutarate. L-erythro-4-Hydroxyglutamate + 2-Oxoglutarate <=> (4R)-4-Hydroxy-2-oxoglutarate + L-Glutamate (R05052, EC 2.6.1.1). Catalysed by aspartate aminotransferase: BN938_2838.
* L-1-Pyrroline-3-hydroxy-5-carboxylate => L-erythro-4-Hydroxyglutamate. L-1-Pyrroline-3-hydroxy-5-carboxylate + NAD+ + 2 H2O <=> L-erythro-4-Hydroxyglutamate + NADH + H+ (R04444, EC 1.2.1.88). Catalysed by RHH-type transcriptional regulator, proline utilization regulon repressor / proline dehydrogenase / delta 1-pyrroline-5-carboxylate dehydrogenase: BN938_2961.
* L-1-Pyrroline-3-hydroxy-5-carboxylate => L-erythro-4-Hydroxyglutamate. L-1-Pyrroline-3-hydroxy-5-carboxylate + NADP+ + 2 H2O <=> L-erythro-4-Hydroxyglutamate + NADPH + H+ (R04445, EC 1.2.1.88). Catalysed by RHH-type transcriptional regulator, proline utilization regulon repressor / proline dehydrogenase / delta 1-pyrroline-5-carboxylate dehydrogenase: BN938_2961.

[Modules complete in this genome]
* Proline degradation, proline => glutamate (M00970)
